Organism: Nonomuraea turkmeniaca. Proteins placed by automatic annotation (unreviewed entries).

Sub-pathway: IMP from 5-formamido-1-(5-phospho-D-ribosyl)imidazole-4-carboxamide
Step 1 of 1: IMP cyclohydrolase (EC 3.5.4.10); phosphoribosylaminoimidazolecarboxamide formyltransferase (EC 2.1.2.3). Genes: purH (ETD86_37615, A0A5S4F476)
  IMP + H2O = 5-formamido-1-(5-phospho-D-ribosyl)imidazole-4-carboxamide [RHEA:18445]
  (6R)-10-formyltetrahydrofolate + 5-amino-1-(5-phospho-beta-D-ribosyl)imidazole-4-carboxamide = 5-formamido-1-(5-phospho-D-ribosyl)imidazole-4-carboxamide + (6S)-5,6,7,8-tetrahydrofolate [RHEA:22192]

Sub-pathway: N(1)-(5-phospho-D-ribosyl)glycinamide from 5-phospho-alpha-D-ribose 1-diphosphate
Step 1 of 2: amidophosphoribosyltransferase (EC 2.4.2.14). Genes: purF (ETD86_11645, A0A5S4FNV2)
  5-phospho-beta-D-ribosylamine + L-glutamate + diphosphate = 5-phospho-alpha-D-ribose 1-diphosphate + L-glutamine + H2O [RHEA:14905]
Step 2 of 2: phosphoribosylamine--glycine ligase (EC 6.3.4.13). Genes: purD (ETD86_03825, A0A5S4FV91)
  5-phospho-beta-D-ribosylamine + glycine + ATP = N(1)-(5-phospho-beta-D-ribosyl)glycinamide + ADP + phosphate + H(+) [RHEA:17453]

Sub-pathway: N(2)-formyl-N(1)-(5-phospho-D-ribosyl)glycinamide from N(1)-(5-phospho-D-ribosyl)glycinamide (10-formyl THF route)
Step 1 of 1: phosphoribosylglycinamide formyltransferase 1 (EC 2.1.2.2). Genes: purN (ETD86_37610, A0A5S4F460)
  N(1)-(5-phospho-beta-D-ribosyl)glycinamide + (6R)-10-formyltetrahydrofolate = N(2)-formyl-N(1)-(5-phospho-beta-D-ribosyl)glycinamide + (6S)-5,6,7,8-tetrahydrofolate + H(+) [RHEA:15053]

Sub-pathway: 5-amino-1-(5-phospho-D-ribosyl)imidazole from N(2)-formyl-N(1)-(5-phospho-D-ribosyl)glycinamide
Step 1 of 2: phosphoribosylformylglycinamidine synthase (EC 6.3.5.3). Genes: purS (ETD86_25750, A0A5S4FCV1), purL (ETD86_25765, A0A5S4FDD4)
  N(2)-formyl-N(1)-(5-phospho-beta-D-ribosyl)glycinamide + L-glutamine + ATP + H2O = 2-formamido-N(1)-(5-O-phospho-beta-D-ribosyl)acetamidine + L-glutamate + ADP + phosphate + H(+) [RHEA:17129]
Step 1 of 2: phosphoribosylformylglycinamidine synthase (EC 6.3.5.3); glutaminase (EC 3.5.1.2). Genes: purQ (ETD86_25760, A0A5S4FDA7)
  N(2)-formyl-N(1)-(5-phospho-beta-D-ribosyl)glycinamide + L-glutamine + ATP + H2O = 2-formamido-N(1)-(5-O-phospho-beta-D-ribosyl)acetamidine + L-glutamate + ADP + phosphate + H(+) [RHEA:17129]
  L-glutamine + H2O = L-glutamate + NH4(+) [RHEA:15889]
Step 2 of 2: phosphoribosylformylglycinamidine cyclo-ligase (EC 6.3.3.1). Genes: purM (ETD86_11650, A0A5S4FNY3)
  2-formamido-N(1)-(5-O-phospho-beta-D-ribosyl)acetamidine + ATP = 5-amino-1-(5-phospho-beta-D-ribosyl)imidazole + ADP + phosphate + H(+) [RHEA:23032]

Sub-pathway: 5-amino-1-(5-phospho-D-ribosyl)imidazole-4-carboxylate from 5-amino-1-(5-phospho-D-ribosyl)imidazole (N5-CAIR route)
Step 1 of 2: 5-(carboxyamino)imidazole ribonucleotide synthase (EC 6.3.4.18). Genes: purK (ETD86_30740, A0A5S4F9B4)
  5-amino-1-(5-phospho-beta-D-ribosyl)imidazole + hydrogencarbonate + ATP = 5-carboxyamino-1-(5-phospho-D-ribosyl)imidazole + ADP + phosphate + 2 H(+) [RHEA:19317]
Step 2 of 2: 5-(carboxyamino)imidazole ribonucleotide mutase (EC 5.4.99.18). Genes: purE (ETD86_30735, A0A5S4F9B2)
  5-carboxyamino-1-(5-phospho-D-ribosyl)imidazole + H(+) = 5-amino-1-(5-phospho-D-ribosyl)imidazole-4-carboxylate [RHEA:13193]

Sub-pathway: 5-amino-1-(5-phospho-D-ribosyl)imidazole-4-carboxamide from 5-amino-1-(5-phospho-D-ribosyl)imidazole-4-carboxylate
Step 1 of 2: phosphoribosylaminoimidazolesuccinocarboxamide synthase (EC 6.3.2.6). Genes: purC (ETD86_03830, A0A5S4FV94)
  5-amino-1-(5-phospho-D-ribosyl)imidazole-4-carboxylate + L-aspartate + ATP = (2S)-2-[5-amino-1-(5-phospho-beta-D-ribosyl)imidazole-4-carboxamido]succinate + ADP + phosphate + 2 H(+) [RHEA:22628]
Step 2 of 2: adenylosuccinate lyase (EC 4.3.2.2). Genes: ETD86_53235 (A0A5S4EV16)
  (2S)-2-[5-amino-1-(5-phospho-beta-D-ribosyl)imidazole-4-carboxamido]succinate = 5-amino-1-(5-phospho-beta-D-ribosyl)imidazole-4-carboxamide + fumarate [RHEA:23920]
  N(6)-(1,2-dicarboxyethyl)-AMP = fumarate + AMP [RHEA:16853]

Sub-pathway: formate from 10-formyl-5,6,7,8-tetrahydrofolate
Step 1 of 1: formyltetrahydrofolate deformylase (EC 3.5.1.10). Genes: purU (ETD86_10425, A0A5S4FRK1), purU (ETD86_32270, A0A5S4FSR6)
  (6R)-10-formyltetrahydrofolate + H2O = (6S)-5,6,7,8-tetrahydrofolate + formate + H(+) [RHEA:19833]

Pathway: IMP biosynthesis via de novo pathway (purine metabolism) in Nonomuraea turkmeniaca.
